Galactose metabolism - Loigolactobacillus backii
KEGG pathway lbt00052
Organism: Loigolactobacillus backii (Prokaryotes > Bacteria > Bacilli > Loigolactobacillus)
Projected from a reference pathway through KEGG orthologs, so not all of it need apply to this organism.
Class: Metabolism > Carbohydrate metabolism

UDP-Galf biosynthesis, UDP-Glc => UDP-Galf (module M01004, complete in this genome):
Step 1: UDP-glucose <=> UDP-alpha-D-galactose (R00291, EC 5.1.3.2). Catalysed by UDP-glucose 4-epimerase: AYR52_08805.
Step 2: UDP-alpha-D-galactose <=> UDP-alpha-D-galactofuranose (R00505, EC 5.4.99.9). Catalysed by UDP-galactopyranose mutase: AYR52_01990.

Further reactions:
- D-Galactose <=> alpha-D-Galactose (R10619, EC 5.1.3.3). Catalysed by aldose 1-epimerase: AYR52_12190.
- D-Tagatose 6-phosphate <=> D-Tagatose 1,6-bisphosphate. D-Tagatose 6-phosphate + ATP <=> D-Tagatose 1,6-bisphosphate + ADP (R03236, EC 2.7.1.11). Catalysed by 6-phosphofructokinase 1: AYR52_04560.
- D-Tagatose 1,6-bisphosphate <=> Glycerone phosphate + D-Glyceraldehyde 3-phosphate (R01069, EC 4.1.2.40). Catalysed by tagatose 1,6-diphosphate aldolase: AYR52_13095, AYR52_12395.
- D-Tagatose 6-phosphate <=> D-Tagatose 1,6-bisphosphate. CTP + D-Tagatose 6-phosphate <=> CDP + D-Tagatose 1,6-bisphosphate (R03237, EC 2.7.1.11). Catalysed by 6-phosphofructokinase 1: AYR52_04560.
- D-Tagatose 6-phosphate <=> D-Tagatose 1,6-bisphosphate. UTP + D-Tagatose 6-phosphate <=> UDP + D-Tagatose 1,6-bisphosphate (R03238, EC 2.7.1.11). Catalysed by 6-phosphofructokinase 1: AYR52_04560.
- D-Tagatose 6-phosphate <=> D-Tagatose 1,6-bisphosphate. ITP + D-Tagatose 6-phosphate <=> IDP + D-Tagatose 1,6-bisphosphate (R03239, EC 2.7.1.11). Catalysed by 6-phosphofructokinase 1: AYR52_04560.
- alpha-D-Glucose <=> alpha-D-Glucose 6-phosphate. ATP + alpha-D-Glucose <=> ADP + alpha-D-Glucose 6-phosphate (R01786, EC 2.7.1.2). Catalysed by glucokinase: AYR52_03185.
- D-Galactose 6-phosphate <=> D-Tagatose 6-phosphate (R03240, EC 5.3.1.26). Catalysed by galactose-6-phosphate isomerase: AYR52_13085, AYR52_13090, AYR52_12400, AYR52_12405.
- D-Glucose 1-phosphate <=> UDP-glucose. UTP + D-Glucose 1-phosphate <=> Diphosphate + UDP-glucose (R00289, EC 2.7.7.9). Catalysed by UTP--glucose-1-phosphate uridylyltransferase: AYR52_07415, AYR52_02125.
- D-Glucose 1-phosphate <=> alpha-D-Glucose 6-phosphate (R00959, EC 5.4.2.2). Catalysed by phosphoglucomutase: AYR52_06680.
- N-Acetyl-D-galactosamine => N-Acetyl-D-galactosamine 6-phosphate. N-Acetyl-D-galactosamine + Protein N(pi)-phospho-L-histidine <=> N-Acetyl-D-galactosamine 6-phosphate + Protein histidine (R08366, EC 2.7.1.-). Catalysed by N-acetylgalactosamine PTS system EIIA component: AYR52_00500.
- D-Galactosamine => D-Galactosamine 6-phosphate. D-Galactosamine + Protein N(pi)-phospho-L-histidine <=> D-Galactosamine 6-phosphate + Protein histidine (R08367, EC 2.7.1.-). Catalysed by N-acetylgalactosamine PTS system EIIA component: AYR52_00500.

Modules complete in this genome:
- UDP-Galf biosynthesis, UDP-Glc => UDP-Galf (M01004)
